L-tryptophan degradation via kynurenine pathway in Litoreibacter ascidiaceicola

Class: Amino-acid degradation. Proteins placed by automatic annotation (unreviewed entries).

Sub-pathway: L-kynurenine from L-tryptophan
Step 1 of 2: tryptophan 2,3-dioxygenase (EC 1.13.11.11). Genes: kynA (SAMN05444273_103551, A0A1M4YIG5)
  L-tryptophan + O2 = N-formyl-L-kynurenine [RHEA:24536]
